UDP-alpha-D-glucuronate biosynthesis in Ignavibacterium album JCM 16511

Class: Nucleotide-sugar biosynthesis. Proteins placed by automatic annotation (unreviewed entries).

Sub-pathway: UDP-alpha-D-glucuronate from UDP-alpha-D-glucose
Step 1 of 1: UDP-glucose 6-dehydrogenase (EC 1.1.1.22). Genes: ugd (IALB_1404, I0AJF7)
  UDP-alpha-D-glucose + 2 NAD(+) + H2O = UDP-alpha-D-glucuronate + 2 NADH + 3 H(+) [RHEA:23596]
